Organism: Burkholderia mayonis. Proteins placed by automatic annotation (unreviewed entries).

Sub-pathway: sulfite from sulfate
Step 2 of 3: adenylyl-sulfate kinase (EC 2.7.1.25). Genes: cysC (WS70_05980, A0A1B4FCN5)
  adenosine 5'-phosphosulfate + ATP = 3'-phosphoadenylyl sulfate + ADP + H(+) [RHEA:24152]

Pathway: hydrogen sulfide biosynthesis (sulfur metabolism) in Burkholderia mayonis.
